Malonyl-CoA biosynthesis in Peribacillus glennii

Class: Lipid metabolism. Proteins placed by automatic annotation (unreviewed entries).

Sub-pathway: malonyl-CoA from acetyl-CoA
Step 1 of 1: biotin carboxylase (EC 6.3.4.14). Genes: accC (D0466_07220, A0A372LH70)
  N(6)-biotinyl-L-lysyl-[protein] + hydrogencarbonate + ATP = N(6)-carboxybiotinyl-L-lysyl-[protein] + ADP + phosphate + H(+) [RHEA:13501]
Step 1 of 1: acetyl-CoA carboxytransferase (EC 2.1.3.15). Genes: accA (D0466_08980, A0A372LI67), accD (D0466_08985, A0A372LJ40)
  N(6)-carboxybiotinyl-L-lysyl-[protein] + acetyl-CoA = N(6)-biotinyl-L-lysyl-[protein] + malonyl-CoA [RHEA:54728]
